Organism: Sorghum bicolor
Source: MapMan bin assignment (PLAZA 5.0)

Genes assigned to this bin (1):
- LOC8076476 (bystin)

MapMan bin: Protein biosynthesis > ribosome biogenesis > small ribosomal subunit (SSU) > SSU processome > pre-40S ribosomal subunit nuclear assembly > assembly factor (ENP1)
Identifier: 17.1.3.2.1.5
Parent bin: Protein biosynthesis > ribosome biogenesis > small ribosomal subunit (SSU) > SSU processome > pre-40S ribosomal subunit nuclear assembly
